Protein homeostasis > ubiquitin-proteasome system > ubiquitin-fold protein conjugation > ubiquitin conjugation (ubiquitylation) > ubiquitin-ligase E3 activities > RING-domain E3 ligase activities > RING-H2-class ligase activities > ubiquitin protein ligase (RIN)
Oryza alta, MapMan bin assignment (PLAZA 5.0)

Identifier: 19.2.2.1.4.3.3.5
Parent bin: Protein homeostasis > ubiquitin-proteasome system > ubiquitin-fold protein conjugation > ubiquitin conjugation (ubiquitylation) > ubiquitin-ligase E3 activities > RING-domain E3 ligase activities > RING-H2-class ligase activities

Genes assigned to this bin (2):
- GWHGAZTO043838
- GWHGAZTO091407
